Erythritol degradation in Lichenicola cladoniae

Class: Carbohydrate metabolism. Proteins placed by automatic annotation (unreviewed entries).

Member: L-erythrulose-1-phosphate isomerase (EC 5.3.1.33). Genes: tpiA (HN018_09720, A0A6M8HPV6), tpiA (HN018_25645, A0A6M8HY84), HN018_25565 (A0A6M8HZ25)
  L-erythrulose 1-phosphate = D-erythrulose 4-phosphate [RHEA:49588]
